Fe-Mo cofactor biosynthesis in Pseudoalteromonas arctica

Class: Cofactor biosynthesis. Proteins placed by automatic annotation (unreviewed entries).

Other members. Genes: HHO47_15785 (A0A7Y0DWU3)
